One carbon pool by folate - Roseimaritima multifibrata
KEGG pathway rml00670
Organism: Roseimaritima multifibrata (Prokaryotes > Bacteria > Planctomycetota > Roseimaritima)
Derived from the reference map by orthology, which does not show that the pathway is active here.
Class: Metabolism > Metabolism of cofactors and vitamins

## C1-unit interconversion, prokaryotes (module M00140, partly present)
1. Tetrahydrofolate <=> 5,10-Methylenetetrahydrofolate. 5,10-Methylenetetrahydrofolate + Glycine + H2O <=> Tetrahydrofolate + L-Serine (R00945, EC 2.1.2.1). Catalysed by glycine hydroxymethyltransferase: glyA (FF011L_00080).
2. 5,10-Methylenetetrahydrofolate <=> 5,10-Methenyltetrahydrofolate. 5,10-Methylenetetrahydrofolate + NADP+ <=> 5,10-Methenyltetrahydrofolate + NADPH (R01220, EC 1.5.1.5). Catalysed by methylenetetrahydrofolate/methylenetetrahydromethanopterin dehydrogenase (NADP+): mtdA (FF011L_55010); methylenetetrahydrofolate dehydrogenase (NADP+) / methenyltetrahydrofolate cyclohydrolase: folD (FF011L_40670).
3. 5,10-Methenyltetrahydrofolate <=> 10-Formyltetrahydrofolate. 5,10-Methenyltetrahydrofolate + H2O <=> 10-Formyltetrahydrofolate + H+ (R01655, EC 3.5.4.9). Catalysed by methylenetetrahydrofolate dehydrogenase (NADP+) / methenyltetrahydrofolate cyclohydrolase: folD.
4. 10-Formyltetrahydrofolate <=> Tetrahydrofolate. Reaction R00943. No gene is listed for this step.

## Further reactions
  5-Methyltetrahydrofolate <=> Tetrahydrofolate. 5-Methyltetrahydrofolate + L-Homocysteine <=> Tetrahydrofolate + L-Methionine (R00946, EC 2.1.1.13). Catalysed by 5-methyltetrahydrofolate--homocysteine methyltransferase: metH (FF011L_08260).
  Tetrahydrofolate <=> 5,10-Methylenetetrahydrofolate. [Protein]-S8-aminomethyldihydrolipoyllysine + Tetrahydrofolate <=> Dihydrolipoylprotein + 5,10-Methylenetetrahydrofolate + Ammonia (R04125, EC 2.1.2.10). Catalysed by glycine cleavage system T protein (aminomethyltransferase): gcvT (FF011L_50810).
  5,10-Methylenetetrahydrofolate <=> Dihydrofolate. dUMP + 5,10-Methylenetetrahydrofolate <=> Dihydrofolate + dTMP (R02101, EC 2.1.1.45). Catalysed by thymidylate synthase: thyA (FF011L_37080).
  Dihydrofolate <=> Tetrahydrofolate. Tetrahydrofolate + NAD+ <=> Dihydrofolate + NADH + H+ (R00936, EC 1.5.1.3). Catalysed by dihydrofolate reductase: dhfrIII (FF011L_37070).
  Dihydrofolate <=> Tetrahydrofolate. Tetrahydrofolate + NADP+ <=> Dihydrofolate + NADPH + H+ (R00939, EC 1.5.1.3). Catalysed by dihydrofolate reductase: dhfrIII.
  5,10-Methylenetetrahydrofolate => 5-Methyltetrahydrofolate. 5-Methyltetrahydrofolate + NAD+ <=> 5,10-Methylenetetrahydrofolate + NADH + H+ (R07168, EC 1.5.1.54). Catalysed by methylenetetrahydrofolate reductase (NADH): metF (FF011L_10530).
  5,10-Methenyltetrahydrofolate => Folinic acid. Folinic acid <=> 5,10-Methenyltetrahydrofolate + H2O (R02300, EC 2.1.2.10). Catalysed by glycine cleavage system T protein (aminomethyltransferase): gcvT.
  Folinic acid => 5,10-Methenyltetrahydrofolate. ATP + Folinic acid + H+ <=> ADP + Orthophosphate + 5,10-Methenyltetrahydrofolate (R02301, EC 6.3.3.2). Catalysed by 5-formyltetrahydrofolate cyclo-ligase: FF011L_22170.
  5,10-Methenyltetrahydrofolate => Tetrahydrofolate. 5'-Phosphoribosylglycinamide + 5,10-Methenyltetrahydrofolate + H2O <=> 5'-Phosphoribosyl-N-formylglycinamide + Tetrahydrofolate (R04326, EC 2.1.2.2). Catalysed by phosphoribosylglycinamide formyltransferase 1: purN (FF011L_40080).
  10-Formyltetrahydrofolate => Tetrahydrofolate. 10-Formyltetrahydrofolate + H2O <=> Formate + Tetrahydrofolate (R00944, EC 3.5.1.10). Catalysed by formyltetrahydrofolate deformylase: purU (FF011L_14910).
  10-Formyltetrahydrofolate => Tetrahydrofolate. L-Methionyl-tRNA + 10-Formyltetrahydrofolate <=> Tetrahydrofolate + N-Formylmethionyl-tRNA (R03940, EC 2.1.2.9). Catalysed by methionyl-tRNA formyltransferase: fmt (FF011L_09510).
  10-Formyltetrahydrofolate <=> Tetrahydrofolate. 10-Formyltetrahydrofolate + 5'-Phosphoribosylglycinamide <=> Tetrahydrofolate + 5'-Phosphoribosyl-N-formylglycinamide (R04325, EC 2.1.2.2). Catalysed by phosphoribosylglycinamide formyltransferase 1: purN.
  10-Formyltetrahydrofolate <=> Tetrahydrofolate. 10-Formyltetrahydrofolate + 1-(5'-Phosphoribosyl)-5-amino-4-imidazolecarboxamide <=> Tetrahydrofolate + 1-(5'-Phosphoribosyl)-5-formamido-4-imidazolecarboxamide (R04560, EC 2.1.2.3). Catalysed by phosphoribosylaminoimidazolecarboxamide formyltransferase / IMP cyclohydrolase: purH (FF011L_09470).
  Folate => Tetrahydrofolate. Tetrahydrofolate + 2 NAD+ <=> Folate + 2 NADH + 2 H+ (R00937, EC 1.5.1.3). Catalysed by dihydrofolate reductase: dhfrIII.
  Folate => Tetrahydrofolate. Tetrahydrofolate + 2 NADP+ <=> Folate + 2 NADPH + 2 H+ (R00940, EC 1.5.1.3). Catalysed by dihydrofolate reductase: dhfrIII.
  Folate <=> Dihydrofolate. Dihydrofolate + NAD+ <=> Folate + NADH + H+ (R02235, EC 1.5.1.3). Catalysed by dihydrofolate reductase: dhfrIII.
  Folate <=> Dihydrofolate. Dihydrofolate + NADP+ <=> Folate + NADPH + H+ (R02236, EC 1.5.1.3). Catalysed by dihydrofolate reductase: dhfrIII.

## Modules complete in this genome
  Glycine cleavage system (M00621)
